Arih2
Organism: Mus musculus (translated from human by orthology)
Identifier: Q9Z1K6
Protein name: E3 ubiquitin-protein ligase ARIH2

Regulation collected from pathway and interaction resources:
1. Bub1 acts on Arih2 [HPRD, HuRI, IntAct, PhosphoPoint, SPIKE; PMID 16189514, 31515488, 32296183]
2. Cul5 activates Arih2 [HINT, IntAct, SIGNOR; PMID 24076655, 33961781, 34518685]
3. Atm (Serine-protein kinase ATM) acts on Arih2 [SPIKE; PMID 17525332]
4. Myc (Myc proto-oncogene protein) activates Arih2 [SPIKE; PMID 17093053]
5. Signalling regulators without a cited paper, each activates Arih2: Cdk4 [Wang]
6. Signalling regulators without a cited paper, each acts on Arih2: Trim24 [PhosphoPoint]
7. Ar (Androgen receptor) regulates transcription of Arih2 [HTRIdb; PMID 20610535]
8. Binding partners, no direction known: Arap1 [HPRD, SPIKE; PMID 16169070]; Cbr3 [HPRD, SPIKE; PMID 16169070]; Dlst [HPRD, SPIKE; PMID 16169070]; Eef1a1 [HPRD, SPIKE; PMID 16169070]; Eef1g [HPRD, SPIKE; PMID 16169070]; Eml4 [HPRD, SPIKE; PMID 16169070]; Il4r [HPRD, SPIKE; PMID 16169070]; Kat5 [HPRD, SPIKE; PMID 16169070]; Kcnq2 [HPRD, SPIKE; PMID 16169070]; Ppp2r1a [HPRD, SPIKE; PMID 16169070]; Ptn [HPRD, SPIKE; PMID 16169070, 16713569]; Rpl8 [HPRD, SPIKE; PMID 16169070]; Scamp2 [HPRD, SPIKE; PMID 16169070]; Slc1a6 [HPRD, SPIKE; PMID 16169070]; Tp53 [HINT, HPRD, IntAct, Lit-BM-17, SPIKE; PMID 22819825, 16169070, 16713569]; Ube2d1 [HINT, SPIKE; PMID 27312108, 19549727]; Ube2l3 [HINT, HPRD, HuRI, IntAct, Lit-BM-17, SPIKE; PMID 12234920, 15545318, 16118314, 19340006, 24076655, 25224329, 29643511, 31253590, 33268465, 33961781, 34518685, 35716664, 16169070, 19549727, 32296183, 22037423]; Ube2l6 [HINT, HuRI, IntAct, Lit-BM-17, SPIKE; PMID 33961781, 19549727, 25416956, 31515488, 32296183, 22037423]; Ugp2 [HPRD, HuRI, IntAct, SPIKE; PMID 16189514, 25416956, 32296183, 16713569]; Utp14a [HPRD, SPIKE; PMID 16169070]; Wdr91 [HPRD, SPIKE; PMID 16169070]